Pathway: Fanconi anemia pathway - Mangifera indica (mango)
KEGG pathway minc03460
Organism: Mangifera indica (mango) (Eukaryotes > Plants > Eudicots > Sumac family)
Genes are placed on KEGG's reference pathway by orthology. The organism may not use every step.
Class: Genetic Information Processing > Replication and repair

## Interactions and regulation (reference wiring, genes placed by orthology)
  123213200 [ATR] phosphorylates 123202577 [FANCM] and 123206785 [FANCI]/123221563 [FANCI].
  123202577 [FANCM] binds 123216906 [APITD1]/123209931 [STRA13].
  123209117 [WDR48]/123221222 [WDR48] inhibits 123229243 [FANCL].
  123211309 [TELO2] activates 123213200 [ATR].
  The complex of 123202577 [FANCM] + 123229243 [FANCL] + 123200053 [UBE2T] + 123216906 [APITD1]/123209931 [STRA13] ubiquitinates 123206785 [FANCI]/123221563 [FANCI] and 123209268 [FANCD2].
  123209268 [FANCD2] activates 123215942 [BRCA2] and 123206386 [FAN1]/123220245 [FAN1].
  123215942 [BRCA2] activates 123194379 [RAD51]/123200309 [RAD51].
  123206386 [FAN1]/123220245 [FAN1] activates the complex of 123194799 [MLH1] + 123215564 [PMS2].
  The complex of 123195915 [BLM]/123230269 [BLM] + 123215514 [RMI1] + 123208864 [RMI2] + 123221791 [TOP3]/123224869 [TOP3] binds 123202577 [FANCM] and 123194037 [RFA1] group (123194037 [RFA1], 123196035 [RFA1], 123200818 [RFA1], 123210862 [RFA1], 123194129 [RFA2], 123200002 [RFA2], 123227397 [RPA3]).
  123229735 [BRIP1] binds 123215942 [BRCA2].
  123229735 [BRIP1] activates the complex of 123194799 [MLH1] + 123215564 [PMS2].
  123215942 [BRCA2] activates 123216089 [RAD51L2].

## Genes
  123208388: DNA polymerase zeta catalytic subunit [K02350; EC 2.7.7.7]
  123221791: DNA topoisomerase 3-beta isoform X1 [K03165; EC 5.6.2.1]
  123224869: DNA topoisomerase 3-alpha isoform X1 [K03165; EC 5.6.2.1]
  123219216: DNA polymerase eta isoform X1 [K03509; EC 2.7.7.7]
  123208190: DNA polymerase kappa-like isoform X1 [K03511; EC 2.7.7.7]
  123213045: DNA polymerase kappa [K03511; EC 2.7.7.7]
  123227963: DNA repair protein REV1 isoform X1 [K03515; EC 2.7.7.-]
  123194379: DNA repair protein RAD51 homolog [K04482]
  123200309: DNA repair protein RAD51 homolog isoform X1 [K04482]
  123213200: serine/threonine-protein kinase ATR [K06640; EC 2.7.11.1]
  123194037: replication protein A 70 kDa DNA-binding subunit A-like [K07466]
  123196035: replication protein A 70 kDa DNA-binding subunit E-like isoform X1 [K07466]
  123200818: replication protein A 70 kDa DNA-binding subunit A [K07466]
  123210862: replication protein A 70 kDa DNA-binding subunit B [K07466]
  123194799: DNA mismatch repair protein MLH1 isoform X1 [K08734]
  123215942: breast cancer 2 susceptibility protein [K08775]
  123215672: LOW QUALITY PROTEIN: crossover junction endonuclease MUS81-like [K08991; EC 3.1.22.-]
  123229243: E3 ubiquitin-protein ligase FANCL isoform X1 [K10606; EC 2.3.2.27]
  123194129: replication protein A 32 kDa subunit A isoform X1 [K10739]
  123200002: replication protein A 32 kDa subunit B [K10739]
  123227397: replication protein A 14 kDa subunit A-like [K10740]
  123211220: DNA repair endonuclease UVH1 isoform X1 [K10848; EC 3.1.-.-]
  123200059: DNA excision repair protein ERCC-1 [K10849]
  123215564: DNA mismatch repair protein PMS1 isoform X1 [K10858]
  123216089: DNA repair protein RAD51 homolog 3 isoform X1 [K10870]
  123198572: crossover junction endonuclease EME1B-like isoform X1 [K10882; EC 3.1.22.-]
  123209268: Fanconi anemia group D2 protein homolog isoform X1 [K10891]
  123206785: Fanconi anemia group I protein-like [K10895]
  123221563: Fanconi anemia group I protein-like [K10895]
  123202577: DEAD-box ATP-dependent RNA helicase FANCM isoform X1 [K10896]
  123195915: ATP-dependent DNA helicase Q-like 3 [K10901; EC 5.6.2.4]
  123230269: ATP-dependent DNA helicase Q-like 4A isoform X1 [K10901; EC 5.6.2.4]
  123215514: recQ-mediated genome instability protein 1 isoform X1 [K10990]
  123211309: LOW QUALITY PROTEIN: telomere length regulation protein TEL2 homolog [K11137]
  123216906: protein MHF1 homolog [K11511]
  123200053: probable ubiquitin-conjugating enzyme E2 37 [K13960; EC 2.3.2.23]
  123210117: uncharacterized protein LOC123210117 [K15078; EC 3.6.1.-]
  123213355: structure-specific endonuclease subunit slx1 [K15078; EC 3.6.1.-]
  123218746: structure-specific endonuclease subunit SLX1 homolog isoform X1 [K15078; EC 3.6.1.-]
  123209931: protein MHF2 homolog isoform X1 [K15360]
  123209117: WD repeat-containing protein 48-like isoform X1 [K15361]
  123221222: WD repeat-containing protein 48-like [K15361]
  123229735: Fanconi anemia group J protein [K15362; EC 5.6.2.3]
  123206386: fanconi-associated nuclease 1 homolog isoform X1 [K15363; EC 3.1.21.-, 3.1.4.1]
  123220245: fanconi-associated nuclease 1 homolog isoform X1 [K15363; EC 3.1.21.-, 3.1.4.1]
  123208864: uncharacterized protein LOC123208864 [K15365]
